Organism: Marinobacter vulgaris. Proteins placed by automatic annotation (unreviewed entries).

Member: aconitate hydratase (EC 4.2.1.3); 2-methylisocitrate dehydratase (EC 4.2.1.99). Genes: DIT71_10435 (A0A2V3ZL27)
  citrate = D-threo-isocitrate [RHEA:10336]
  (2S,3R)-3-hydroxybutane-1,2,3-tricarboxylate = 2-methyl-cis-aconitate + H2O [RHEA:17941]
Member: methylisocitrate lyase (EC 4.1.3.30). Genes: prpB (DIT71_09380, A0A2V3ZMX4)
  (2S,3R)-3-hydroxybutane-1,2,3-tricarboxylate = pyruvate + succinate [RHEA:16809]
Member: 2-methylcitrate dehydratase (EC 4.2.1.79). Genes: prpD (DIT71_09330, A0A2V3ZK29)
  (2S,3S)-2-methylcitrate = 2-methyl-cis-aconitate + H2O [RHEA:17725]

Pathway: propanoate degradation (organic acid metabolism) in Marinobacter vulgaris.
